One subsystem of Gut microbiome atlas model msp_0502, a genome-scale metabolic model of unclassified Bacteroides (metagenomic species pangenome msp_0502): 9 reactions.
The model file names no subsystems; reactions are grouped by the subsystem or pathway that their identifiers have in BiGG, VMH, KEGG or MetaCyc, so a group may be only a fragment of its pathway.

1. UDP-N-acetylmuramoyl-L-alanyl-D-glutamyl-L-lysine:alanyl-D-alanine, EC 6.3.2.10
   ATP + Ala-Ala + UDP-N-acetylmuramoyl-L-alanyl-D-glutamyl-L-lysine -> ADP + Phosphate + H+ + UDP-N-acetylmuramoyl-L-alanyl-D-glutamyl-L-lysyl-D-alanyl-D-alanine  (cytosol)

2. UDP-N-acetylmuramoyl-L-alanyl-D-glutamyl-L-lysine:alanyl-D-alanine, EC 6.3.2.10
   ATP + Ala-Ala + UDP-N-acetylmuramoyl-L-alanyl-gamma-D-glutamyl-L-lysine -> ADP + Phosphate + H+ + UDPMurAc(oyl-L-Ala-D-gamma-Glu-L-Lys-D-Ala-D-Ala)  (cytosol)

3. UDPMurAc(oyl-L-Ala-D-gamma-Glu-L-Lys-D-Ala-D-Ala):undecaprenyl-, EC 2.7.8.13
   Undecaprenylphosphate + UDPMurAc(oyl-L-Ala-D-gamma-Glu-L-Lys-D-Ala-D-Ala) <-> UMP + MurAc(oyl-L-Ala-D-gamma-Glu-L-Lys-D-Ala-D-Ala)-diphospho- undecaprenol  (cytosol)

4. UDPMurAc(oyl-L-Ala-D-gamma-Glu-L-Lys-D-Ala-D-Ala):undecaprenyl-, EC 2.7.8.13
   Undecaprenylphosphate + UDP-N-acetylmuramoyl-L-alanyl-D-glutamyl-6-carboxy-L-lysyl-D-alanyl- D-alanine <-> UMP + Undecaprenyl-diphospho-N-acetylmuramoyl-L-alanyl-D-glutamyl-meso-2-6-diaminopimeloyl-D-alanyl-D-alanine  (cytosol)

5. UDP-N-acetylglucosamine-N-acetylmuramyl-(pentapeptide)pyrophosphoryl-undecaprenol N-acetylglucosamine transferase, EC 2.4.1.227
   UDP-N-acetylglucosamine + Undecaprenyl-diphospho-N-acetylmuramoyl-L-alanyl-D-glutamyl-meso-2-6-diaminopimeloyl-D-alanyl-D-alanine <-> UDP + Undecaprenyl-diphospho-N-acetylmuramoyl--N-acetylglucosamine-L-ala-D-glu-meso-2-6-diaminopimeloyl-D-ala-D-ala  (cytosol)

6. UDP-N-acetylglucosamine-N-acetylmuramyl-(pentapeptide)pyrophosphoryl-undecaprenol N-acetylglucosamine transferase, EC 2.4.1.227
   UDP-N-acetylglucosamine + MurAc(oyl-L-Ala-D-gamma-Glu-L-Lys-D-Ala-D-Ala)-diphospho- undecaprenol <-> UDP + Undecaprenyl-diphospho-N-acetylmuramoyl-(N-acetylglucosamine)-L-alanyl-gamma-D-glutamyl-L-lysyl-D-alanyl-D-alanine  (cytosol)

7. Undecaprenyl-diphospho-N-acetylmuramoyl-(N-acetylglucosamine)-, EC 6.3.1.2
   ATP + NH3 + Undecaprenyl-diphospho-N-acetylmuramoyl-(N-acetylglucosamine)-L-alanyl-gamma-D-glutamyl-L-lysyl-D-alanyl-D-alanine -> ADP + Phosphate + H+ + Undecaprenyl-diphospho-N-acetylmuramoyl-(N-acetylglucosamine)-L-alanyl-D-isoglutaminyl-L-lysyl-D-alanyl-D-alanine  (cytosol)

8. ATP:undecaprenol phosphotransferase, EC 2.7.1.66
   ATP + Undecaprenol -> ADP + Undecaprenylphosphate  (cytosol)

9. Undecaprenyl-diphosphate phosphohydrolase, EC 3.6.1.27
   H2O + Bactoprenyl diphosphate -> Phosphate + H+ + Undecaprenylphosphate  (cytosol)

Subsystem: Peptidoglycan biosynthesis